Folate biosynthesis in unclassified Prevotellaceae (metagenomic species pangenome msp_0547)
Subsystem of Gut microbiome atlas model msp_0547, a genome-scale metabolic model of unclassified Prevotellaceae (metagenomic species pangenome msp_0547). It holds 11 reactions.
The model file names no subsystems; reactions are grouped by the subsystem or pathway that their identifiers have in BiGG, VMH, KEGG or MetaCyc, so a group may be only a fragment of its pathway.

- H2O + GTP -> Formamidopyrimidine nucleoside triphosphate in the cytosol. GTP 7,8-8,9-dihydrolase (EC 3.5.4.16), no gene assigned.
- H2O + Formamidopyrimidine nucleoside triphosphate <-> Formate + H+ + 2,5-Diaminopyrimidine nucleoside triphosphate in the cytosol. Formamidopyrimidine nucleoside triphosphate 7,8-8,9-dihydrolase (EC 3.5.4.16), no gene assigned.
- 2,5-Diaminopyrimidine nucleoside triphosphate <-> 2,5-Diamino-6-(5'-triphosphoryl-3',4'-trihydroxy-2'-oxopentyl)- amino-4-oxopyrimidine in the cytosol. GTP 7,8-8,9-dihydrolase (EC 3.5.4.16, 6.-.-.-), no gene assigned.
- 2,5-Diamino-6-(5'-triphosphoryl-3',4'-trihydroxy-2'-oxopentyl)- amino-4-oxopyrimidine -> H2O + 7,8-Dihydroneopterin 3'-triphosphate in the cytosol. 2-Amino-4-hydroxy-6-(erythro-1,2,3-trihydroxypropyl) (EC 3.5.4.16), no gene assigned.
- 7,8-Dihydroneopterin 3'-triphosphate <-> H+ + Triphosphate + 6-Pyruvoyltetrahydropterin in the cytosol. 2-Amino-4-hydroxy-6-(erythro-1,2,3-trihydroxypropyl) (EC 4.2.3.12), no gene assigned.
- 3 H2O + 7,8-Dihydroneopterin 3'-triphosphate -> 3 Phosphate + 3 H+ + Dihydroneopterin in the cytosol. 2-Amino-4-hydroxy-6-(erythro-1,2,3-trihydroxypropyl) (EC 3.1.3.1), no gene assigned.
- Dihydroneopterin <-> Glycolaldehyde + 6-hydroxymethyl dihydropterin in the cytosol. 2-Amino-4-hydroxy-6-(D-erythro-1,2,3-trihydroxypropyl)-7,8- (EC 4.1.2.25), no gene assigned.
- ABEE + 6-hydroxymethyl dihydropterin -> H2O + Dihydropteroate in the cytosol. 2-Amino-4-hydroxy-6-hydroxymethyl-7,8-dihydropteridine:4- (EC 2.5.1.15), no gene assigned.
- ATP + L-Glutamate + Dihydropteroate -> ADP + Phosphate + H+ + Dihydrofolate in the cytosol. 7,8-dihydropteroate:L-glutamate ligase (ADP-forming) (EC 6.3.2.12, 6.3.2.17), no gene assigned.
- ATP + L-Glutamate + Tetrahydrofolate -> ADP + Phosphate + H+ + THF-L-glutamate in the cytosol. Tetrahydrofolate:L-glutamate gamma-ligase (ADP-forming) (EC 6.3.2.17), no gene assigned.
- ABEE + 2-Amino-4-hydroxy-6-hydroxymethyl-7-8-dihydropteridinediphosphate -> PPi + Dihydropteroate in the cytosol. 2-Amino-4-hydroxy-6-hydroxymethyl-7,8-dihydropteridine- (EC 2.5.1.15), no gene assigned.